Glycolysis/gluconeogenesis in Gracilibacillus massiliensis DSM 29726
Subsystem of AGORA2 Gracilibacillus massiliensis DSM 29726, a genome-scale metabolic model of Gracilibacillus massiliensis DSM 29726, version 2.01. It holds 35 reactions and 34 genes.
Reactions are grouped by the subsystem they have in other AGORA2 strains.

1. 6-phospho-beta-glucosidase (6PHBG), EC 3.2.1.86
   H2O + Salicin 6-phosphate → 2-(Hydroxymethyl)phenol + D-Glucose 6-phosphate  (cytoplasm)
   Genes: BN3107_RS04275 or BN3107_RS04270

2. Glucose-6-Phosphate Isomerase (PGI), EC 5.3.1.9
   D-Glucose 6-phosphate ⇌ D-Fructose 6-phosphate  (cytoplasm)
   Genes: BN3107_RS06815

3. beta-D-Glucose 6-phosphate ketol-isomerase (G6PI3), EC 5.3.1.9
   beta-D-glucose 6-phosphate ⇌ D-Fructose 6-phosphate  (cytoplasm)
   Genes: BN3107_RS06815

4. Phosphofructokinase (PFK), EC 2.7.1.11
   ATP + D-Fructose 6-phosphate → ADP + D-Fructose 1,6-bisphosphate + H+  (cytoplasm)
   Genes: BN3107_RS08000

5. Fructose-Bisphosphate Aldolase (FBA), EC 4.1.2.13
   D-Fructose 1,6-bisphosphate ⇌ Dihydroxyacetone phosphate + Glyceraldehyde 3-phosphate  (cytoplasm)
   Genes: BN3107_RS15585 or BN3107_RS16500

6. Triose-Phosphate Isomerase (TPI), EC 5.3.1.1
   Dihydroxyacetone phosphate ⇌ Glyceraldehyde 3-phosphate  (cytoplasm)
   Genes: BN3107_RS06315

7. Glyceraldehyde-3-Phosphate Dehydrogenase (GAPD), EC 1.2.1.12, 1.2.1.59
   Glyceraldehyde 3-phosphate + NAD+ + phosphate ⇌ 3-Phospho-D-glyceroyl phosphate + H+ + NADH  (cytoplasm)
   Genes: BN3107_RS06305

8. Acylphosphatase (ACYP), EC 3.6.1.7
   3-Phospho-D-glyceroyl phosphate + H2O → 3-Phospho-D-glycerate + H+ + phosphate  (cytoplasm)
   Genes: BN3107_RS10850

9. Phosphoglycerate Kinase (PGK), EC 2.7.2.3
   3-Phospho-D-glycerate + ATP ⇌ 3-Phospho-D-glyceroyl phosphate + ADP  (cytoplasm)
   Genes: BN3107_RS06310

10. Phosphoglycerate Mutase (PGM), EC 5.4.2.1, 5.4.2.11, 5.4.2.12
   D-Glycerate 2-phosphate ⇌ 3-Phospho-D-glycerate  (cytoplasm)
   Genes: BN3107_RS06320 or BN3107_RS05100

11. Fructose-Bisphosphatase (FBP), EC 3.1.3.11
   D-Fructose 1,6-bisphosphate + H2O → D-Fructose 6-phosphate + phosphate  (cytoplasm)
   Genes: BN3107_RS04550

12. Phosphoglucomutase (PGMT), EC 5.4.2.2, 5.4.2.5, 5.4.2.8
   D-Glucose 1-phosphate ⇌ D-Glucose 6-phosphate  (cytoplasm)
   Genes: BN3107_RS16705

13. Salicin 6 phosphate glucohydrolase (6PHBG2), EC 3.2.1.86
   H2O + Salicin 6-phosphate → 2-(Hydroxymethyl)phenol + beta-D-glucose 6-phosphate  (cytoplasm)
   Genes: BN3107_RS04270 or BN3107_RS04275

14. Arbutin 6-phosphate glucohydrolase (AB6PGH), EC 3.2.1.86
   Arbutin 6-phosphate + H2O → D-Glucose 6-phosphate + Hydroquinone  (cytoplasm)
   Genes: BN3107_RS04275 or BN3107_RS04270

15. Arbutin 6-phosphate glucohydrolase (AB6PGH2), EC 3.2.1.86
   Arbutin 6-phosphate + H2O → beta-D-glucose 6-phosphate + Hydroquinone  (cytoplasm)
   Genes: BN3107_RS04270 or BN3107_RS04275

16. alcohol dehydrogenase (ethanol) (ALCD2x), EC 1.1.1.1, 1.1.1.71
   Ethanol + NAD+ ⇌ Acetaldehyde + H+ + NADH  (cytoplasm)
   Genes: BN3107_RS07275 or BN3107_RS15375 or BN3107_RS01300

17. Aldehyde Dehydrogenase (Acetaldehyde, NAD) (ALDD2x), EC 1.2.1.3, 1.2.1.5
   Acetaldehyde + H2O + NAD+ → Acetate + 2 H+ + NADH  (cytoplasm)
   Genes: BN3107_RS14370 or BN3107_RS06935

18. Acetyl Coenzyme A Synthetase (ACS), EC 6.2.1.1
   Acetate + ATP + CoA → Acetyl-CoA + AMP + Diphosphate  (cytoplasm)
   Genes: BN3107_RS19155 or BN3107_RS06280

19. pyruvate dehydrogenase (dihydrolipoamide) reversible (PDHbr), EC 2.3.1.12
   S-Acetyldihydrolipoamide + CoA ⇌ Acetyl-CoA + dihydrolipoamide  (cytoplasm)
   Genes: BN3107_RS07430

20. pyruvate dehydrogenase (dihydrolipoamide dehydrogenase) (PDHc), EC 1.8.1.4
   dihydrolipoamide + NAD+ → H+ + lipoamide + NADH  (cytoplasm)
   Genes: BN3107_RS10130 or BN3107_RS07435

21. aldehyde dehydrogenase D glyceraldehyde NAD (ALDD8x)
   D-Glyceraldehyde + H2O + NAD+ → D-glycerate + 2 H+ + NADH  (cytoplasm)
   Genes: BN3107_RS14370 or BN3107_RS06935

22. 6-phospho-beta-glucosidase (BGLA1), EC 3.2.1.86
   6-Phospho-beta-D-glucosyl-(1,4)-D-glucose + H2O → D-Glucose 6-phosphate + D-glucose  (cytoplasm)
   Genes: BN3107_RS04270 or BN3107_RS04275

23. aldose 1-epimerase (glucose), reversible (GALM1r), EC 5.1.3.3
   beta D-glucose ⇌ D-glucose  (cytoplasm)
   Genes: BN3107_RS17105

24. Hexokinase (D-Glucose:ATP) (HEX1), EC 2.7.1.1, 2.7.1.2
   ATP + D-glucose → ADP + D-Glucose 6-phosphate + H+  (cytoplasm)
   Genes: BN3107_RS14935 or BN3107_RS09850 or BN3107_RS15520

25. Enolase (ENO), EC 4.2.1.11
   D-Glycerate 2-phosphate ⇌ H2O + Phosphoenolpyruvate  (cytoplasm)
   Genes: BN3107_RS06325

26. Pyruvate Kinase (PYK), EC 2.7.1.40
   ADP + H+ + Phosphoenolpyruvate → ATP + Pyruvate  (cytoplasm)
   Genes: BN3107_RS08005

27. L-Lactate Dehydrogenase (LDH_L), EC 1.1.1.27
   L-lactate + NAD+ ⇌ H+ + NADH + Pyruvate  (cytoplasm)
   Genes: BN3107_RS06290

28. GTP:Pyruvate O2-Phosphotransferase (r0122), EC 2.7.1.40
   GDP + H+ + Phosphoenolpyruvate → GTP + Pyruvate  (cytoplasm)
   Genes: BN3107_RS08005

29. CTP:Pyruvate O2-Phosphotransferase (r0153), EC 2.7.1.40
   CDP + H+ + Phosphoenolpyruvate → CTP + Pyruvate  (cytoplasm)
   Genes: BN3107_RS08005

30. UTP:Pyruvate O2-Phosphotransferase (r0165), EC 2.7.1.40
   H+ + Phosphoenolpyruvate + UDP → Pyruvate + UTP  (cytoplasm)
   Genes: BN3107_RS08005

31. DATP:Pyruvate O2-Phosphotransferase (r0280), EC 2.7.1.40
   dADP + H+ + Phosphoenolpyruvate → dATP + Pyruvate  (cytoplasm)
   Genes: BN3107_RS08005

32. DATP:Pyruvate O2-Phosphotransferase (r0413), EC 2.7.1.40
   dGDP + H+ + Phosphoenolpyruvate → dGTP + Pyruvate  (cytoplasm)
   Genes: BN3107_RS08005

33. fructose-1-phosphate kinase (FRUK), EC 2.7.1.56
   ATP + D-Fructose 1-phosphate → ADP + D-Fructose 1,6-bisphosphate + H+  (cytoplasm)
   Genes: BN3107_RS17790

34. glucose-1-phosphate adenylyltransferase (GLGC), EC 2.7.7.27
   ATP + D-Glucose 1-phosphate + H+ → ADP alpha-D-glucoside(2-) + Diphosphate  (cytoplasm)
   Genes: BN3107_RS08510 and BN3107_RS08505

35. Phosphofructokinase (PFK_2), EC 2.7.1.11
   ATP + D-Tagatose 6-phosphate → ADP + H+ + D-Tagatose 1,6-biphosphate  (cytoplasm)
   Genes: BN3107_RS08000